Endocytosis in Kluyveromyces marxianus
Subsystem of ecModel_batch_curated (Yeast-Species-GEMs, ec_Kluyveromyces_marxianus_GEM), a genome-scale metabolic model of Kluyveromyces marxianus. It holds 24 reactions and 2 genes.

1. PI 4-P 5-kinase (1-16:0, 2-16:1), nucleus (r_2860), EC 2.7.1.68
   ATP + 1-phosphatidyl-1D-myo-inositol 4-phosphate (1-16:0, 2-16:1) -> ADP + H+ + 1-phosphatidyl-1D-myo-inositol 4,5-bisphosphate (1-16:0, 2-16:1)  (nucleus)
   Genes: MSS4 [W0TCL8_KLUMD]

2. PI 4-P 5-kinase (1-16:1, 2-16:1), nucleus (r_2861), EC 2.7.1.68
   ATP + 1-phosphatidyl-1D-myo-inositol 4-phosphate (1-16:1, 2-16:1) -> ADP + H+ + 1-phosphatidyl-1D-myo-inositol 4,5-bisphosphate (1-16:1, 2-16:1)  (nucleus)
   Genes: MSS4 [W0TCL8_KLUMD]

3. PI 4-P 5-kinase (1-18:0, 2-16:1), nucleus (r_2862), EC 2.7.1.68
   ATP + 1-phosphatidyl-1D-myo-inositol 4-phosphate (1-18:0, 2-16:1) -> ADP + H+ + 1-phosphatidyl-1D-myo-inositol 4,5-bisphosphate (1-18:0, 2-16:1)  (nucleus)
   Genes: MSS4 [W0TCL8_KLUMD]

4. PI 4-P 5-kinase (1-18:1, 2-16:1), nucleus (r_2863), EC 2.7.1.68
   ATP + 1-phosphatidyl-1D-myo-inositol 4-phosphate (1-18:1, 2-16:1) -> ADP + H+ + 1-phosphatidyl-1D-myo-inositol 4,5-bisphosphate (1-18:1, 2-16:1)  (nucleus)
   Genes: MSS4 [W0TCL8_KLUMD]

5. PI 4-P 5-kinase (1-16:0, 2-18:1), nucleus (r_2864), EC 2.7.1.68
   ATP + 1-phosphatidyl-1D-myo-inositol 4-phosphate (1-16:0, 2-18:1) -> ADP + H+ + 1-phosphatidyl-1D-myo-inositol 4,5-bisphosphate (1-16:0, 2-18:1)  (nucleus)
   Genes: MSS4 [W0TCL8_KLUMD]

6. PI 4-P 5-kinase (1-16:1, 2-18:1), nucleus (r_2865), EC 2.7.1.68
   ATP + 1-phosphatidyl-1D-myo-inositol 4-phosphate (1-16:1, 2-18:1) -> ADP + H+ + 1-phosphatidyl-1D-myo-inositol 4,5-bisphosphate (1-16:1, 2-18:1)  (nucleus)
   Genes: MSS4 [W0TCL8_KLUMD]

7. PI 4-P 5-kinase (1-18:0, 2-18:1), nucleus (r_2866), EC 2.7.1.68
   ATP + 1-phosphatidyl-1D-myo-inositol 4-phosphate (1-18:0, 2-18:1) -> ADP + H+ + 1-phosphatidyl-1D-myo-inositol 4,5-bisphosphate (1-18:0, 2-18:1)  (nucleus)
   Genes: MSS4 [W0TCL8_KLUMD]

8. PI 4-P 5-kinase (1-18:1, 2-18:1), nucleus (r_2867), EC 2.7.1.68
   ATP + 1-phosphatidyl-1D-myo-inositol 4-phosphate (1-18:1, 2-18:1) -> ADP + H+ + 1-phosphatidyl-1D-myo-inositol 4,5-bisphosphate (1-18:1, 2-18:1)  (nucleus)
   Genes: MSS4 [W0TCL8_KLUMD]

9. PI 4-P 5-kinase (1-16:0, 2-16:1), cell envelope (r_2868), EC 2.7.1.68
   ATP + 1-phosphatidyl-1D-myo-inositol 4-phosphate (1-16:0, 2-16:1) -> H+ + ADP + 1-phosphatidyl-1D-myo-inositol 4,5-bisphosphate (1-16:0, 2-16:1)  (cell envelope)
   Genes: MSS4 [W0TCL8_KLUMD]

10. PI 4-P 5-kinase (1-16:1, 2-16:1), cell envelope (r_2869), EC 2.7.1.68
   ATP + 1-phosphatidyl-1D-myo-inositol 4-phosphate (1-16:1, 2-16:1) -> H+ + ADP + 1-phosphatidyl-1D-myo-inositol 4,5-bisphosphate (1-16:1, 2-16:1)  (cell envelope)
   Genes: MSS4 [W0TCL8_KLUMD]

11. PI 4-P 5-kinase (1-18:0, 2-16:1), cell envelope (r_2870), EC 2.7.1.68
   ATP + 1-phosphatidyl-1D-myo-inositol 4-phosphate (1-18:0, 2-16:1) -> H+ + ADP + 1-phosphatidyl-1D-myo-inositol 4,5-bisphosphate (1-18:0, 2-16:1)  (cell envelope)
   Genes: MSS4 [W0TCL8_KLUMD]

12. PI 4-P 5-kinase (1-18:1, 2-16:1), cell envelope (r_2871), EC 2.7.1.68
   ATP + 1-phosphatidyl-1D-myo-inositol 4-phosphate (1-18:1, 2-16:1) -> H+ + ADP + 1-phosphatidyl-1D-myo-inositol 4,5-bisphosphate (1-18:1, 2-16:1)  (cell envelope)
   Genes: MSS4 [W0TCL8_KLUMD]

13. PI 4-P 5-kinase (1-16:0, 2-18:1), cell envelope (r_2872), EC 2.7.1.68
   ATP + 1-phosphatidyl-1D-myo-inositol 4-phosphate (1-16:0, 2-18:1) -> H+ + ADP + 1-phosphatidyl-1D-myo-inositol 4,5-bisphosphate (1-16:0, 2-18:1)  (cell envelope)
   Genes: MSS4 [W0TCL8_KLUMD]

14. PI 4-P 5-kinase (1-16:1, 2-18:1), cell envelope (r_2873), EC 2.7.1.68
   ATP + 1-phosphatidyl-1D-myo-inositol 4-phosphate (1-16:1, 2-18:1) -> H+ + ADP + 1-phosphatidyl-1D-myo-inositol 4,5-bisphosphate (1-16:1, 2-18:1)  (cell envelope)
   Genes: MSS4 [W0TCL8_KLUMD]

15. PI 4-P 5-kinase (1-18:0, 2-18:1), cell envelope (r_2874), EC 2.7.1.68
   ATP + 1-phosphatidyl-1D-myo-inositol 4-phosphate (1-18:0, 2-18:1) -> H+ + ADP + 1-phosphatidyl-1D-myo-inositol 4,5-bisphosphate (1-18:0, 2-18:1)  (cell envelope)
   Genes: MSS4 [W0TCL8_KLUMD]

16. PI 4-P 5-kinase (1-18:1, 2-18:1), cell envelope (r_2875), EC 2.7.1.68
   ATP + 1-phosphatidyl-1D-myo-inositol 4-phosphate (1-18:1, 2-18:1) -> H+ + ADP + 1-phosphatidyl-1D-myo-inositol 4,5-bisphosphate (1-18:1, 2-18:1)  (cell envelope)
   Genes: MSS4 [W0TCL8_KLUMD]

17. PC phospholipase D (1-16:0, 2-16:1), cell envelope (No1) (r_3104No1)
   phosphatidylcholine (1-16:0, 2-16:1) [cell envelope] + H2O [cell envelope] + 0.00029869 prot_W0TA07 [cytoplasm] -> choline [cell envelope] + H+ [cell envelope] + phosphatidate (1-16:0, 2-16:1) [cell envelope]
   Genes: SPO14 [W0TA07_KLUMD]

18. PC phospholipase D (1-16:1, 2-16:1), cell envelope (No1) (r_3105No1)
   H2O [cell envelope] + phosphatidylcholine (1-16:1, 2-16:1) [cell envelope] + 0.00029869 prot_W0TA07 [cytoplasm] -> choline [cell envelope] + H+ [cell envelope] + phosphatidate (1-16:1, 2-16:1) [cell envelope]
   Genes: SPO14 [W0TA07_KLUMD]

19. PC phospholipase D (1-18:0, 2-16:1), cell envelope (No1) (r_3106No1)
   H2O [cell envelope] + phosphatidylcholine (1-18:0, 2-16:1) [cell envelope] + 0.00029869 prot_W0TA07 [cytoplasm] -> choline [cell envelope] + H+ [cell envelope] + phosphatidate (1-18:0, 2-16:1) [cell envelope]
   Genes: SPO14 [W0TA07_KLUMD]

20. PC phospholipase D (1-18:1, 2-16:1), cell envelope (No1) (r_3107No1)
   H2O [cell envelope] + phosphatidylcholine (1-18:1, 2-16:1) [cell envelope] + 0.00029869 prot_W0TA07 [cytoplasm] -> choline [cell envelope] + H+ [cell envelope] + phosphatidate (1-18:1, 2-16:1) [cell envelope]
   Genes: SPO14 [W0TA07_KLUMD]

21. PC phospholipase D (1-16:0, 2-18:1), cell envelope (No1) (r_3108No1)
   H2O [cell envelope] + phosphatidylcholine (1-16:0, 2-18:1) [cell envelope] + 0.00029869 prot_W0TA07 [cytoplasm] -> choline [cell envelope] + H+ [cell envelope] + phosphatidate (1-16:0, 2-18:1) [cell envelope]
   Genes: SPO14 [W0TA07_KLUMD]

22. PC phospholipase D (1-16:1, 2-18:1), cell envelope (No1) (r_3109No1)
   H2O [cell envelope] + phosphatidylcholine (1-16:1, 2-18:1) [cell envelope] + 0.00029869 prot_W0TA07 [cytoplasm] -> choline [cell envelope] + H+ [cell envelope] + phosphatidate (1-16:1, 2-18:1) [cell envelope]
   Genes: SPO14 [W0TA07_KLUMD]

23. PC phospholipase D (1-18:0, 2-18:1), cell envelope (No1) (r_3110No1)
   H2O [cell envelope] + phosphatidylcholine (1-18:0, 2-18:1) [cell envelope] + 0.00029869 prot_W0TA07 [cytoplasm] -> choline [cell envelope] + H+ [cell envelope] + phosphatidate (1-18:0, 2-18:1) [cell envelope]
   Genes: SPO14 [W0TA07_KLUMD]

24. PC phospholipase D (1-18:1, 2-18:1), cell envelope (No1) (r_3111No1)
   H2O [cell envelope] + phosphatidylcholine (1-18:1, 2-18:1) [cell envelope] + 0.00029869 prot_W0TA07 [cytoplasm] -> choline [cell envelope] + H+ [cell envelope] + phosphatidate (1-18:1, 2-18:1) [cell envelope]
   Genes: SPO14 [W0TA07_KLUMD]